# RNA processing > RNA modification > pseudouridylation > tRNA pseudouridine synthase (TruA)

Organism: Triticum aestivum
Source: MapMan bin assignment (PLAZA 5.0)

Genes assigned to this bin (16):
- TraesCS4B03G0474100
- LOC123077271 (tRNA pseudouridine(38/39) synthase)
- LOC123180737 (tRNA pseudouridine synthase A 1)
- LOC123155561 (tRNA pseudouridine synthase A)
- LOC123060259 (tRNA pseudouridine(38/39) synthase)
- LOC123102869 (tRNA pseudouridine synthase A)
- LOC123145056 (tRNA pseudouridine synthase A)
- TraesCS1B03G0435100
- LOC123137671 (tRNA pseudouridine synthase A)
- LOC123085811 (putative tRNA pseudouridine synthase)
- LOC123127959 (tRNA pseudouridine synthase A)
- LOC123163813 (tRNA pseudouridine synthase A)
- LOC123043153 (tRNA pseudouridine synthase A 1)
- LOC123097529 (putative tRNA pseudouridine synthase)
- LOC123149289 (tRNA pseudouridine synthase A)
- LOC123111073 (tRNA pseudouridine synthase A)

Identifier: 16.5.3.1
Parent bin: RNA processing > RNA modification > pseudouridylation
